Degradation of flavonoids - Mycobacteroides abscessus subsp. massiliense CCUG 48898 = JCM 15300
KEGG pathway mabl00946
Organism: Mycobacteroides abscessus subsp. massiliense CCUG 48898 = JCM 15300 (Prokaryotes > Bacteria > Actinomycetota > Mycobacteroides)
The steps and any description are KEGG's general ones. This genome's genes are matched to them by orthology.
Class: Metabolism > Biosynthesis of other secondary metabolites

Reactions
- Daidzin => Daidzein. Daidzin + H2O <=> Daidzein + beta-D-Glucose (R13051, EC 3.2.1.21). Catalysed by beta-glucosidase: MMASJCM_3197.
- Genistin => Genistein. Genistin + H2O <=> Genistein + beta-D-Glucose (R13052, EC 3.2.1.21). Catalysed by beta-glucosidase: MMASJCM_3197.
- Isoquercitrin => Quercetin. Isoquercitrin + H2O <=> Quercetin + beta-D-Glucose (R13065, EC 3.2.1.21). Catalysed by beta-glucosidase: MMASJCM_3197.
- Naringenin 7-O-beta-D-glucoside => Naringenin. Naringenin 7-O-beta-D-glucoside + H2O <=> Naringenin + beta-D-Glucose (R13081, EC 3.2.1.21). Catalysed by beta-glucosidase: MMASJCM_3197.
